A KEGG organism pathway
Organism: Candidatus Brocadia sp. Ega_18-Q3-R5-49_MAXAC.112v2 (Prokaryotes > Bacteria > Planctomycetota > Brocadia)
Derived from the reference map by orthology, which does not show that the pathway is active here.

Genes:
IPI25_00595: 16S ribosomal RNA [K01977]
IPI25_11780: 30S ribosomal protein S1 [K02945]
rpsC (IPI25_02545): 30S ribosomal protein S3 [K02982]
rpsD (IPI25_02650): 30S ribosomal protein S4 [K02986]
rpsE (IPI25_02600): 30S ribosomal protein S5 [K02988]
rpsF (IPI25_12725): 30S ribosomal protein S6 [K02990]
IPI25_12730: 30S ribosomal protein S6 [K02990]
rpsG (IPI25_02495): 30S ribosomal protein S7 [K02992]
rpsH (IPI25_02585): 30S ribosomal protein S8 [K02994]
rpsI (IPI25_05735): 30S ribosomal protein S9 [K02996]
rpsJ (IPI25_02510): 30S ribosomal protein S10 [K02946]
rpsK (IPI25_02645): 30S ribosomal protein S11 [K02948]
IPI25_02490: 30S ribosomal protein S12 [K02950]
rpsM (IPI25_02635): 30S ribosomal protein S13 [K02952]
IPI25_02580: type Z 30S ribosomal protein S14 [K02954]
rpsO (IPI25_06280): 30S ribosomal protein S15 [K02956]
rpsP (IPI25_03180): 30S ribosomal protein S16 [K02959]
rpsQ (IPI25_02560): 30S ribosomal protein S17 [K02961]
IPI25_12715: 30S ribosomal protein S18 [K02963]
rpsS (IPI25_02535): 30S ribosomal protein S19 [K02965]
IPI25_11000: 30S ribosomal protein S20 [K02968]
IPI25_00395: 30S ribosomal protein S21 [K02970]
IPI25_02465: 50S ribosomal protein L1 [K02863]
rplB (IPI25_02530): 50S ribosomal protein L2 [K02886]
rplC (IPI25_02515): 50S ribosomal protein L3 [K02906]
rplD (IPI25_02520): 50S ribosomal protein L4 [K02926]
rplE (IPI25_02575): 50S ribosomal protein L5 [K02931]
rplF (IPI25_02590): 50S ribosomal protein L6 [K02933]
IPI25_12710: 50S ribosomal protein L9 [K02939]
IPI25_02470: 50S ribosomal protein L10 [K02864]
rplK (IPI25_02460): 50S ribosomal protein L11 [K02867]
rplL (IPI25_02475): 50S ribosomal protein L7/L12 [K02935]
rplM (IPI25_05740): 50S ribosomal protein L13 [K02871]
rplN (IPI25_02565): 50S ribosomal protein L14 [K02874]
rplO (IPI25_02605): 50S ribosomal protein L15 [K02876]
rplP (IPI25_02550): 50S ribosomal protein L16 [K02878]
rplQ (IPI25_02660): 50S ribosomal protein L17 [K02879]
IPI25_02595: 50S ribosomal protein L18 [K02881]
rplS (IPI25_03190): 50S ribosomal protein L19 [K02884]
rplT (IPI25_08855): 50S ribosomal protein L20 [K02887]
rplU (IPI25_12255): 50S ribosomal protein L21 [K02888]
rplV (IPI25_02540): 50S ribosomal protein L22 [K02890]
rplW (IPI25_02525): 50S ribosomal protein L23 [K02892]
rplX (IPI25_02570): 50S ribosomal protein L24 [K02895]
IPI25_12740: 50S ribosomal protein L25 [K02897]
rpmA (IPI25_12250): 50S ribosomal protein L27 [K02899]
rpmB (IPI25_00625): 50S ribosomal protein L28 [K02902]
IPI25_02555: 50S ribosomal protein L29 [K02904]
rpmE (IPI25_03170): 50S ribosomal protein L31 [K02909]
rpmF (IPI25_13605): 50S ribosomal protein L32 [K02911]
rpmG (IPI25_02440): 50S ribosomal protein L33 [K02913]
rpmH (IPI25_10265): 50S ribosomal protein L34 [K02914]
rpmI (IPI25_08860): 50S ribosomal protein L35 [K02916]
rpmJ (IPI25_02630): 50S ribosomal protein L36 [K02919]

The pathway described above: Ribosome - Candidatus Brocadia sp. Ega_18-Q3-R5-49_MAXAC.112v2
KEGG pathway broc03010
Class: Genetic Information Processing > Translation
